AMP biosynthesis via de novo pathway in Parvibacter caecicola

Class: Purine metabolism. Proteins placed by automatic annotation (unreviewed entries).

Sub-pathway: AMP from IMP
Step 1 of 2: adenylosuccinate synthase (EC 6.3.4.4). Genes: purA (E5982_06525, A0A4T9TH54)
  IMP + L-aspartate + GTP = N(6)-(1,2-dicarboxyethyl)-AMP + GDP + phosphate + 2 H(+) [RHEA:15753]
Step 2 of 2: adenylosuccinate lyase (EC 4.3.2.2). Genes: E5982_06415 (A0A4T9TAD8)
  (2S)-2-[5-amino-1-(5-phospho-beta-D-ribosyl)imidazole-4-carboxamido]succinate = 5-amino-1-(5-phospho-beta-D-ribosyl)imidazole-4-carboxamide + fumarate [RHEA:23920]
  N(6)-(1,2-dicarboxyethyl)-AMP = fumarate + AMP [RHEA:16853]
